Organism: Chitinophaga jiangningensis. Proteins placed by automatic annotation (unreviewed entries).

Sub-pathway: IMP from 5-formamido-1-(5-phospho-D-ribosyl)imidazole-4-carboxamide
Step 1 of 1: IMP cyclohydrolase (EC 3.5.4.10); phosphoribosylaminoimidazolecarboxamide formyltransferase (EC 2.1.2.3). Genes: purH (SAMN05444266_107391, A0A1M7HV13)
  IMP + H2O = 5-formamido-1-(5-phospho-D-ribosyl)imidazole-4-carboxamide [RHEA:18445]
  (6R)-10-formyltetrahydrofolate + 5-amino-1-(5-phospho-beta-D-ribosyl)imidazole-4-carboxamide = 5-formamido-1-(5-phospho-D-ribosyl)imidazole-4-carboxamide + (6S)-5,6,7,8-tetrahydrofolate [RHEA:22192]

Sub-pathway: N(1)-(5-phospho-D-ribosyl)glycinamide from 5-phospho-alpha-D-ribose 1-diphosphate
Step 2 of 2: phosphoribosylamine--glycine ligase (EC 6.3.4.13). Genes: purD (SAMN05444266_101863, A0A1M6X2A9)
  5-phospho-beta-D-ribosylamine + glycine + ATP = N(1)-(5-phospho-beta-D-ribosyl)glycinamide + ADP + phosphate + H(+) [RHEA:17453]

Sub-pathway: N(2)-formyl-N(1)-(5-phospho-D-ribosyl)glycinamide from N(1)-(5-phospho-D-ribosyl)glycinamide (10-formyl THF route)
Step 1 of 1: phosphoribosylglycinamide formyltransferase 1 (EC 2.1.2.2). Genes: purN (SAMN05444266_105268, A0A1M7E413)
  N(1)-(5-phospho-beta-D-ribosyl)glycinamide + (6R)-10-formyltetrahydrofolate = N(2)-formyl-N(1)-(5-phospho-beta-D-ribosyl)glycinamide + (6S)-5,6,7,8-tetrahydrofolate + H(+) [RHEA:15053]

Sub-pathway: 5-amino-1-(5-phospho-D-ribosyl)imidazole from N(2)-formyl-N(1)-(5-phospho-D-ribosyl)glycinamide
Step 1 of 2: phosphoribosylformylglycinamidine synthase (EC 6.3.5.3). Genes: purL (SAMN05444266_105310, A0A1M7E6T8), purL (SAMN05444266_106245, A0A1M7FRK4)
  N(2)-formyl-N(1)-(5-phospho-beta-D-ribosyl)glycinamide + L-glutamine + ATP + H2O = 2-formamido-N(1)-(5-O-phospho-beta-D-ribosyl)acetamidine + L-glutamate + ADP + phosphate + H(+) [RHEA:17129]
Step 2 of 2: phosphoribosylformylglycinamidine cyclo-ligase (EC 6.3.3.1). Genes: SAMN05444266_1136 (A0A1M7MF44)
  2-formamido-N(1)-(5-O-phospho-beta-D-ribosyl)acetamidine + ATP = 5-amino-1-(5-phospho-beta-D-ribosyl)imidazole + ADP + phosphate + H(+) [RHEA:23032]

Sub-pathway: 5-amino-1-(5-phospho-D-ribosyl)imidazole-4-carboxylate from 5-amino-1-(5-phospho-D-ribosyl)imidazole (N5-CAIR route)
Step 1 of 2: 5-(carboxyamino)imidazole ribonucleotide synthase (EC 6.3.4.18). Genes: purK (SAMN05444266_109344, A0A1M7KIC9)
  5-amino-1-(5-phospho-beta-D-ribosyl)imidazole + hydrogencarbonate + ATP = 5-carboxyamino-1-(5-phospho-D-ribosyl)imidazole + ADP + phosphate + 2 H(+) [RHEA:19317]
Step 2 of 2: 5-(carboxyamino)imidazole ribonucleotide mutase (EC 5.4.99.18). Genes: purE (SAMN05444266_109345, A0A1M7KIE8)
  5-carboxyamino-1-(5-phospho-D-ribosyl)imidazole + H(+) = 5-amino-1-(5-phospho-D-ribosyl)imidazole-4-carboxylate [RHEA:13193]

Sub-pathway: 5-amino-1-(5-phospho-D-ribosyl)imidazole-4-carboxamide from 5-amino-1-(5-phospho-D-ribosyl)imidazole-4-carboxylate
Step 1 of 2: phosphoribosylaminoimidazolesuccinocarboxamide synthase (EC 6.3.2.6). Genes: purC (SAMN05444266_103293, A0A1M7AI44)
  5-amino-1-(5-phospho-D-ribosyl)imidazole-4-carboxylate + L-aspartate + ATP = (2S)-2-[5-amino-1-(5-phospho-beta-D-ribosyl)imidazole-4-carboxamido]succinate + ADP + phosphate + 2 H(+) [RHEA:22628]
Step 2 of 2: adenylosuccinate lyase (EC 4.3.2.2). Genes: SAMN05444266_103502 (A0A1M7B297)
  N(6)-(1,2-dicarboxyethyl)-AMP = fumarate + AMP [RHEA:16853]
  (2S)-2-[5-amino-1-(5-phospho-beta-D-ribosyl)imidazole-4-carboxamido]succinate = 5-amino-1-(5-phospho-beta-D-ribosyl)imidazole-4-carboxamide + fumarate [RHEA:23920]

Sub-pathway: formate from 10-formyl-5,6,7,8-tetrahydrofolate
Step 1 of 1: formyltetrahydrofolate deformylase (EC 3.5.1.10). Genes: purU (SAMN05444266_10144, A0A1M6V2Q6)
  (6R)-10-formyltetrahydrofolate + H2O = (6S)-5,6,7,8-tetrahydrofolate + formate + H(+) [RHEA:19833]

Pathway: IMP biosynthesis via de novo pathway (purine metabolism) in Chitinophaga jiangningensis.
